Organism: Pseudovibrio denitrificans. Proteins placed by automatic annotation (unreviewed entries).

Sub-pathway: cob(II)yrinate a,c-diamide from precorrin-2 (aerobic route)
Step 9 of 10: hydrogenobyrinic acid a,c-diamide synthase (glutamine-hydrolyzing) (EC 6.3.5.9). Genes: cobB (SAMN05444141_103798, A0A1I7B9U4)
  hydrogenobyrinate + 2 L-glutamine + 2 ATP + 2 H2O = hydrogenobyrinate a,c-diamide + 2 L-glutamate + 2 ADP + 2 phosphate + 2 H(+) [RHEA:12544]

Sub-pathway: cob(II)yrinate a,c-diamide from sirohydrochlorin (anaerobic route)
Step 6 of 10: cobalt-precorrin-5B (C(1))-methyltransferase (EC 2.1.1.195). Genes: cbiD (SAMN05444141_103800, A0A1I7B9X9)
  Co-precorrin-5B + S-adenosyl-L-methionine = Co-precorrin-6A + S-adenosyl-L-homocysteine [RHEA:26285]

Sub-pathway: adenosylcobalamin from cob(II)yrinate a,c-diamide
Step 2 of 7: corrinoid adenosyltransferase (EC 2.5.1.17). Genes: SAMN05444141_103265 (A0A1I7AQ45), SAMN05444141_104250 (A0A1I7BS84)
  2 cob(II)alamin + reduced [electron-transfer flavoprotein] + 2 ATP = 2 adenosylcob(III)alamin + 2 triphosphate + oxidized [electron-transfer flavoprotein] + 3 H(+) [RHEA:28671]
  2 cob(II)yrinate a,c diamide + reduced [electron-transfer flavoprotein] + 2 ATP = 2 adenosylcob(III)yrinate a,c-diamide + 2 triphosphate + oxidized [electron-transfer flavoprotein] + 3 H(+) [RHEA:11528]
Step 5 of 7: adenosylcobinamide-phosphate guanylyltransferase (EC 2.7.7.62); adenosylcobinamide kinase (EC 2.7.1.156). Genes: SAMN05444141_104247 (A0A1I7BSE3)
  adenosylcob(III)inamide phosphate + GTP + H(+) = adenosylcob(III)inamide-GDP + diphosphate [RHEA:22712]
  adenosylcob(III)inamide + ATP = adenosylcob(III)inamide phosphate + ADP + H(+) [RHEA:15769]
  adenosylcob(III)inamide + GTP = adenosylcob(III)inamide phosphate + GDP + H(+) [RHEA:15765]
Step 7 of 7: adenosylcobinamide-GDP ribazoletransferase (EC 2.7.8.26). Genes: cobS (SAMN05444141_101712, A0A1I6Y8V7)
  alpha-ribazole 5'-phosphate + adenosylcob(III)inamide-GDP = adenosylcob(III)alamin 5'-phosphate + GMP + H(+) [RHEA:23560]
  alpha-ribazole + adenosylcob(III)inamide-GDP = adenosylcob(III)alamin + GMP + H(+) [RHEA:16049]

Not placed at a step:
Member: threonine-phosphate decarboxylase (EC 4.1.1.81). Genes: SAMN05444141_104253 (A0A1I7BS99)
  O-phospho-L-threonine + H(+) = (R)-1-aminopropan-2-yl phosphate + CO2 [RHEA:11492]
Other members. Genes: SAMN05444141_103794 (A0A1I7B9Q6), SAMN05444141_103795 (A0A1I7B9S0), SAMN05444141_103793 (A0A1I7B9S6), SAMN05444141_103796 (A0A1I7B9S9), SAMN05444141_103797 (A0A1I7B9V1), SAMN05444141_103801 (A0A1I7BA98), cobQ (SAMN05444141_104251, A0A1I7BS83), cobD (SAMN05444141_104252, A0A1I7BS87)

Pathway: adenosylcobalamin biosynthesis (cofactor biosynthesis) in Pseudovibrio denitrificans.
